Fatty acid oxidation in Cynoglossus semilaevis (part 2 of 4)
Subsystem of 244447 (GEMsforTrophicLevels), a genome-scale metabolic model of Cynoglossus semilaevis. It holds 518 reactions and 68 genes.

146. Transport of Octadecenoyl Coenzyme A into Mitochondrial Matrix (OCTDECCACT)
   Octadecenoyl Carnitine (Hypothetical, Position Of Double Bond Unknown) [cytosol] <=> Octadecenoyl Carnitine (Hypothetical, Position Of Double Bond Unknown) [mitochondria]
   Genes: slc25a20

147. Beta Oxidation of Fatty Acid (FAOXC183803m), EC 4.2.1.74
   5 CoA + 2 FAD + 5 H2O + linolenoyl-CoA + 5 NAD+ => 5 acetyl-CoA + 2 FADH2 + 5 H+ + 5 NADH + octanoyl-CoA  (mitochondria)
   Genes: acads or acadm

148. Fatty Acid Beta Oxidation (C18:3->C16:3), Mitochondrial (FAOXC183C163m)
   CoA + FAD + H2O + linolenoyl-CoA + NAD+ => acetyl-CoA + FADH2 + H+ + NADH + 7,10,13-Hexadecatrienoyl Coenzyme A  (mitochondria)
   Genes: acadvl and hadhb and hadhab
   Evidence: PMID 20195903, 20490924

149. Fatty Acid Beta Oxidation (C16:3->C14:3), Mitochondrial (FAOXC163C143m)
   CoA + FAD + H2O + NAD+ + 7,10,13-Hexadecatrienoyl Coenzyme A => acetyl-CoA + FADH2 + H+ + NADH + 5,8,11-Tetradecatrienoyl Coenzyme A  (mitochondria)
   Genes: acadvl and hadhb and hadhab
   Evidence: PMID 20195903, 20490924

150. Fatty Acid Beta Oxidation (C14:3->C12:3), Mitochondrial (FAOXC143C123m)
   CoA + FAD + H2O + NAD+ + 5,8,11-Tetradecatrienoyl Coenzyme A => acetyl-CoA + FADH2 + H+ + NADH + 3,6,9-Dodecatrienoyl Coenzyme A  (mitochondria)
   Genes: acadvl and hadhb and hadhab
   Evidence: PMID 20195903, 20490924

151. Isomerization (C12:3), Mitochondrial (FAOXC123m)
   3,6,9-Dodecatrienoyl Coenzyme A => 2,6,9-Dodecatrienoyl Coenzyme A  (mitochondria)
   Genes: eci1

152. Fatty Acid Beta Oxidation (C12:3->C10:2), Mitochondrial (FAOXC123C102m)
   CoA + H2O + NAD+ + 2,6,9-Dodecatrienoyl Coenzyme A => acetyl-CoA + H+ + NADH + 4,7-Decadienoyl Coenzyme A  (mitochondria)
   Genes: (LOC103397146 or acaa2) and echs1 and LOC103384097
   Evidence: PMID 20195903, 20490924

153. Fatty Acid Beta Oxidation (C10:2->C10:3), Mitochondrial (FAOXC102C103m)
   FAD + 4,7-Decadienoyl Coenzyme A => FADH2 + 2,4,7-Decatrienoyl Coenzyme A  (mitochondria)
   Genes: acadm
   Evidence: PMID 15337167

154. Fatty Acid Beta Oxidation (C10:3->C10:2), Mitochondrial (FAOXC103C102m)
   H+ + NADPH + 2,4,7-Decatrienoyl Coenzyme A => NADP+ + 3,7-Decadienoyl Coenzyme A  (mitochondria)
   Genes: decr1
   Evidence: PMID 7818482

155. Isomerization (C10:2), Mitochondrial (FAOXC102m)
   3,7-Decadienoyl Coenzyme A => 2,7-Decadienoyl Coenzyme A  (mitochondria)
   Genes: eci1

156. Fatty Acid Beta Oxidation (C10:2->C8:1), Mitochondrial (FAOXC102C81m)
   CoA + H2O + NAD+ + 2,7-Decadienoyl Coenzyme A => acetyl-CoA + H+ + NADH + 5-Octenoyl Coenzyme A  (mitochondria)
   Genes: (LOC103397146 or acaa2) and echs1 and LOC103384097
   Evidence: PMID 20195903, 20490924

157. Fatty Acid Beta Oxidation (C8:1->C6:1), Mitochondrial (FAOXC81C61m)
   CoA + FAD + H2O + NAD+ + 5-Octenoyl Coenzyme A => acetyl-CoA + FADH2 + H+ + NADH + 3-Hexenoyl Coenzyme A  (mitochondria)
   Genes: (LOC103397146 or acaa2) and echs1 and LOC103384097 and acadm
   Evidence: PMID 20195903, 20490924

158. Isomerization (C6:1), Mitochondrial (FAOXC61m)
   3-Hexenoyl Coenzyme A => (2E)-hexenoyl-CoA  (mitochondria)
   Genes: eci1

159. Hydrolysis of 7, 10, 13-Hexadecatrienoylcoa to 7, 10, 13-Hexadecatrienoic Acid (HEXDTRm), EC 3.1.2.2
   H2O + 7,10,13-Hexadecatrienoyl Coenzyme A => CoA + H+ + (Z,Z,Z)-7,10,13-Hexadecatrienoic Acid  (mitochondria)
   Genes: acot8 or acot13 or acot7 or LOC103396791 or LOC103396792
   Evidence: PMID 11755680

160. Beta Oxidation Fatty Acid (FAOXC1811603m), EC 4.2.1.74
   5 CoA + 4 FAD + 5 H2O + 5 NAD+ + oleoyl-CoA => 5 acetyl-CoA + 4 FADH2 + 5 H+ + 5 NADH + octanoyl-CoA  (mitochondria)
   Genes: acads or acadm

161. Fatty-Acid- Coenzyme A Ligase (FACOAL1813), EC 6.2.1.3
   ATP + CoA + elaidate <=> (2E)-octadecenoyl-CoA + AMP + PPi  (cytosol)
   Genes: acsl1a
   Evidence: PMID 15292367

162. Fatty-Acid- Coenzyme A Ligase (Butanoate), Mitochondrial (FACOAL40im), EC 6.2.1.2
   ATP + CoA + butyrate => AMP + butyryl-CoA + PPi  (mitochondria)
   Genes: acss1 or acss2l
   Evidence: PMID 11470804, 3297476

163. Beta Oxidation of Long Chain Fatty Acid (FAOXC11), EC 1.3.99.3
   CoA + H2O + NAD+ + 4,8-Dimethylnonanoyl Coenzyme A => acetyl-CoA + 3 H+ + NADH + 2,6-Dimethylheptanoyl Coenzyme A  (mitochondria)
   Genes: acadm
   Evidence: PMID 9819701

164. Beta Oxidation of Long Chain Fatty Acid (Odd Chain) (FAOXC170m), EC 1.3.99.3
   7 CoA + 7 FAD + 7 H2O + heptadecanoyl-CoA + 7 NAD+ => 7 acetyl-CoA + 7 FADH2 + 7 H+ + 7 NADH + propanoyl-CoA  (mitochondria)
   Genes: acadm
   Evidence: PMID 2565344

165. Beta Oxidation of Fatty Acid (FAOXC18280m), EC 4.2.1.74
   (6Z,9Z)-octadecadienoyl-CoA + 5 CoA + 3 FAD + 5 H2O + 5 NAD+ => 5 acetyl-CoA + 3 FADH2 + 5 H+ + 5 NADH + octanoyl-CoA  (mitochondria)
   Genes: acads or acadm

166. Beta Oxidation of Long Chain Fatty Acid (FAOXC183806x), EC 4.2.1.74
   5 CoA + gamma-linolenoyl-CoA + 5 H2O + 5 NAD+ + 2 O2 => 5 acetyl-CoA + 5 H+ + 2 H2O2 + 5 NADH + octanoyl-CoA  (peroxisome)
   Genes: (acaa1 and acox1 and hsd17b4) or (acaa1 and acox1 and ehhadh)

167. Acetyl Coenzyme A C-Acyltransferase (RE3158X), EC 2.3.1.16
   3-oxo-all-cis-6,9,12,15,18-tetracosapentaenoyl-CoA + CoA + 2 H+ <=> acetyl-CoA + (7Z,10Z,13Z,16Z)-docosatetraenoyl-CoA  (peroxisome)
   Genes: acaa1
   Evidence: PMID 11734209

168. Beta Oxidation of Long Chain Fatty Acid (FAOXC2242046x), EC 4.2.1.74
   CoA + H2O + NAD+ + O2 + (7Z,10Z,13Z,16Z)-docosatetraenoyl-CoA => acetyl-CoA + arachidonyl-CoA + H+ + H2O2 + NADH  (peroxisome)
   Genes: (acaa1 and acox1 and hsd17b4) or (acaa1 and acox1 and ehhadh)

169. Palmitoyl Coenzyme A:L-Carnitine O-Palmitoyltransferase (r0443), EC 2.3.1.21
   arachidonyl-CoA + L-carnitine => CoA + arachidonyl-carnitine  (peroxisome)
   Genes: cpt2 and cpt1ab
   Evidence: PMID 1735445, 1988962, 2355017, 6361812, 7892212

170. Peroxisomal Acyl Coenzyme A Thioesterase (PTE5x), EC 4.1.1.65
   H2O + (7Z,10Z,13Z,16Z)-docosatetraenoyl-CoA => CoA + H+ + adrenic acid  (peroxisome)
   Genes: LOC103396791 or LOC103396792
   Evidence: PMID 10944470

171. Fatty Acid Beta Oxidation (C8->C6), Peroxisomal (FAOXC8C6x)
   CoA + H2O + NAD+ + O2 + octanoyl-CoA => acetyl-CoA + H+ + H2O2 + hexanoyl-CoA + NADH  (peroxisome)
   Genes: acaa1 and acox1 and ehhadh and hsd17b4
   Evidence: PMID 11411544

172. Fatty Acid Beta Oxidation (C6->C4), Peroxisomal (FAOXC6C4x)
   CoA + H2O + hexanoyl-CoA + NAD+ + O2 => acetyl-CoA + butyryl-CoA + H+ + H2O2 + NADH  (peroxisome)
   Genes: acaa1 and acox1 and ehhadh and hsd17b4
   Evidence: PMID 11356164

173. Acylcoa Hydrolase, Peroxisome (HXCOAx)
   H2O + hexanoyl-CoA <=> CoA + H+ + Hexanoate (N-C6:0)  (peroxisome)

174. Beta Oxidation of Long Chain Fatty Acid (FAOXC200180m), EC 4.2.1.74
   CoA + eicosanoyl-CoA + FAD + H2O + NAD+ => acetyl-CoA + FADH2 + H+ + NADH + stearoyl-CoA  (mitochondria)
   Genes: acads or acadm

175. Beta Oxidation of Long Chain Fatty Acid (FAOXC180), EC 1.3.99.3
   CoA + FAD + H2O + NAD+ + stearoyl-CoA => acetyl-CoA + FADH2 + H+ + NADH + palmitoyl-CoA  (mitochondria)
   Genes: acads or acadm
   Evidence: PMID 2565344, 3035565

176. Beta Oxidation of Long Chain Fatty Acid (FAOXC160), EC 1.3.99.3
   7 CoA + 7 FAD + 7 H2O + 7 NAD+ + palmitoyl-CoA => 8 acetyl-CoA + 7 FADH2 + 7 H+ + 7 NADH  (mitochondria)
   Genes: acads or acadm
   Evidence: PMID 2565344, 3035565

177. Beta Oxidation of Long Chain Fatty Acid (FAOXC16080m), EC 4.2.1.74
   4 CoA + 4 FAD + 4 H2O + 4 NAD+ + palmitoyl-CoA => 4 acetyl-CoA + 4 FADH2 + 4 H+ + 4 NADH + octanoyl-CoA  (mitochondria)
   Genes: acads or acadm

178. Palmitoyl Coenzyme A:Oxygen 2-Oxidoreductase (r0310), EC 1.3.99.3
   palmitoyl-CoA + ubiquinone => (2E)-hexadecenoyl-CoA + ubiquinol  (mitochondria)
   Genes: acadvl or acox1 or acox3 or acadm
   Evidence: PMID 17603022, 1774065, 3597357, 6240978, 7876265

179. Fatty Acid Beta Oxidation (C16->C14), Mitochondrial (FAOXC16C14m)
   CoA + FAD + H2O + NAD+ + palmitoyl-CoA => acetyl-CoA + FADH2 + H+ + myristoyl-CoA + NADH  (mitochondria)
   Genes: acadvl and hadhb and hadhab
   Evidence: PMID 20195903, 20490924

180. Beta Oxidation of Long Chain Fatty Acid (FAOXC140), EC 1.3.99.3
   6 CoA + 6 FAD + 6 H2O + myristoyl-CoA + 6 NAD+ => 7 acetyl-CoA + 6 FADH2 + 6 H+ + 6 NADH  (mitochondria)
   Genes: acads or acadm
   Evidence: PMID 2565344

181. Trans-Tetradec-2-Enoyl Coenzyme A Reductase (r0652), EC 1.3.1.38
   myristoyl-CoA + NADP+ <=> (2E)-tetradecenoyl-CoA + H+ + NADPH  (mitochondria)
   Genes: pecr or mecr
   Evidence: PMID 12654921

182. Acyl-CoA Oxidase (r1449), EC 1.3.3.6
   myristoyl-CoA + ubiquinone => (2E)-tetradecenoyl-CoA + ubiquinol  (mitochondria)
   Genes: acox1 or acox3
   Evidence: PMID 17603022, 1774065, 3597357, 6240978, 7876265

183. Fatty Acid Beta Oxidation (C14->C12), Mitochondrial (FAOXC14C12m)
   CoA + FAD + H2O + myristoyl-CoA + NAD+ => acetyl-CoA + FADH2 + H+ + lauroyl-CoA + NADH  (mitochondria)
   Genes: acadvl and hadhb and hadhab
   Evidence: PMID 20195903, 20490924

184. Trans-Dodec-2-Enoyl Coenzyme A Reductase (r0638), EC 1.3.1.38
   lauroyl-CoA + NADP+ <=> (2E)-dodecenoyl-CoA + H+ + NADPH  (mitochondria)
   Genes: pecr or mecr
   Evidence: PMID 12654921

185. Acyl-CoA Oxidase (r1447), EC 1.3.3.6
   lauroyl-CoA + ubiquinone => (2E)-dodecenoyl-CoA + ubiquinol  (mitochondria)
   Genes: acox1 or acox3
   Evidence: PMID 17603022, 1774065, 3597357, 6240978, 7876265

186. Fatty Acid Beta Oxidation (C12->C10), Mitochondrial (FAOXC12C10m)
   CoA + FAD + H2O + lauroyl-CoA + NAD+ => acetyl-CoA + decanoyl-CoA + FADH2 + H+ + NADH  (mitochondria)
   Genes: (LOC103397146 or acaa2) and echs1 and LOC103384097 and acadm
   Evidence: PMID 20195903, 20490924

187. Trans-Dec-2-Enoyl Coenzyme A Reductase (r0735), EC 1.3.1.38
   decanoyl-CoA + NADP+ <=> (2E)-decenoyl-CoA + H+ + NADPH  (mitochondria)
   Genes: pecr or mecr
   Evidence: PMID 12654921

188. Fatty Acid Beta Oxidation (C10:1->C8), Mitochondrial (FAOXC101C8m)
   (2E)-decenoyl-CoA + CoA + H2O + NAD+ => acetyl-CoA + H+ + NADH + octanoyl-CoA  (mitochondria)
   Genes: (LOC103397146 or acaa2) and echs1 and LOC103384097
   Evidence: PMID 20195903, 20490924

189. Acyl-CoA Oxidase (r1451), EC 1.3.3.6
   decanoyl-CoA + ubiquinone => (2E)-decenoyl-CoA + ubiquinol  (mitochondria)
   Genes: acox1 or acox3
   Evidence: PMID 17603022, 1774065, 3597357, 6240978, 7876265

190. Fatty Acid Beta Oxidation (C10->Ohc10), Mitochondrial (FAOXC10C10OHm)
   decanoyl-CoA + FAD + H2O => (S)-hydroxydecanoyl-CoA + FADH2  (mitochondria)
   Genes: echs1 and acadm
   Evidence: PMID 1730577, 1912723, 7318031

191. Transport of (S)-3-Hydroxydecanoyl Coenzyme A from Mitochondria into the Cytosol (HDCACBP)
   (S)-hydroxydecanoyl-CoA [mitochondria] <=> (S)-hydroxydecanoyl-CoA [cytosol]
   Genes: LOC103389673
   Evidence: PMID 20511713, 11859412, 16908521, 8001684

192. Fatty Acid Beta Oxidation (C10->C8), Mitochondrial (FAOXC10C8m)
   CoA + decanoyl-CoA + FAD + H2O + NAD+ => acetyl-CoA + FADH2 + H+ + NADH + octanoyl-CoA  (mitochondria)
   Genes: (LOC103397146 or acaa2) and echs1 and LOC103384097 and acadm
   Evidence: PMID 20195903, 20490924

193. Fatty Acid Beta Oxidation (C12->Ohc12), Mitochondrial (FAOXC12C12OHm)
   FAD + H2O + lauroyl-CoA => (S)-3-hydroxydodecanoyl-CoA + FADH2  (mitochondria)
   Genes: echs1 and acadm
   Evidence: PMID 1730577

194. Transport of (S)-3-Hydroxydodecanoyl Coenzyme A from Mitochondria into the Cytosol (HDDACBP)
   (S)-3-hydroxydodecanoyl-CoA [mitochondria] <=> (S)-3-hydroxydodecanoyl-CoA [cytosol]
   Genes: LOC103389673
   Evidence: PMID 20511713, 11859412, 16908521, 8001684

195. Fatty Acid Beta Oxidation (C14->C14Oh), Mitochondrial (FAOXC14C14OHm)
   FAD + H2O + myristoyl-CoA => (S)-3-hydroxytetradecanoyl-CoA + FADH2  (mitochondria)
   Genes: acadvl and hadhab
   Evidence: PMID 11427448

196. Transport of (S)-3-Hydroxytetradecanoyl Coenzyme A from Mitochondria into the Cytosol (HTDCACBP)
   (S)-3-hydroxytetradecanoyl-CoA [mitochondria] <=> (S)-3-hydroxytetradecanoyl-CoA [cytosol]
   Genes: LOC103389673
   Evidence: PMID 20511713, 11859412, 16908521, 8001684

197. Fatty Acid Beta Oxidation (C16->C16Oh), Mitochondrial (FAOXC16C16OHm)
   FAD + H2O + palmitoyl-CoA => FADH2 + 3-Hydroxyhexadecanoyl Coenzyme A  (mitochondria)
   Genes: acadvl and hadhab
   Evidence: PMID 9510849

198. Transport of 3-Hydroxyhexadecanoylcoa from Mitochondria into the Cytosol (HDECAACBP)
   3-Hydroxyhexadecanoyl Coenzyme A [mitochondria] <=> 3-Hydroxyhexadecanoyl Coenzyme A [cytosol]
   Genes: LOC103389673
   Evidence: PMID 20511713, 11859412, 16908521, 8001684

199. Fatty Acid Beta Oxidation (C18->C18Oh), Mitochondrial (FAOXC18C18OHm)
   FAD + H2O + stearoyl-CoA => FADH2 + (S)-3-Hydroxyoctadecanoyl Coenzyme A  (mitochondria)
   Genes: acadvl and hadhab
   Evidence: PMID 11751554

200. Transport of (S)-3-Hydroxyoctadecanoyl Coenzyme A from Mitochondria into the Cytosol (HOCDACBP)
   (S)-3-Hydroxyoctadecanoyl Coenzyme A [mitochondria] <=> (S)-3-Hydroxyoctadecanoyl Coenzyme A [cytosol]
   Genes: LOC103389673
   Evidence: PMID 20511713, 11859412, 16908521, 8001684

201. Beta Oxidation of Fatty Acid (FAOXC2031836m), EC 4.2.1.74
   CoA + dihomo-gamma-linolenoyl-CoA + FAD + H2O + NAD+ => acetyl-CoA + FADH2 + gamma-linolenoyl-CoA + H+ + NADH  (mitochondria)
   Genes: acads or acadm

202. Beta Oxidation of Fatty Acid (FAOXC183806m), EC 4.2.1.74
   5 CoA + gamma-linolenoyl-CoA + 5 H2O + 5 NAD+ + 2 O2 => 5 acetyl-CoA + 5 H+ + 2 H2O2 + 5 NADH + octanoyl-CoA  (mitochondria)
   Genes: acads or acadm

203. Fatty Acid Beta Oxidation (C18:3->C16:3), Mitochondrial (FAOXC183C163Gm)
   CoA + FAD + gamma-linolenoyl-CoA + H2O + NAD+ => acetyl-CoA + FADH2 + H+ + NADH + 4,7,10-Hexadecatrienoyl Coenzyme A  (mitochondria)
   Genes: acadvl and hadhb and hadhab
   Evidence: PMID 20195903, 20490924

204. Fatty Acid Beta Oxidation (C16:3->C16:4), Mitochondrial (FAOXC163C164Gm)
   FAD + 4,7,10-Hexadecatrienoyl Coenzyme A => FADH2 + 2,4,7,10-Hexadecatetraenoyl Coenzyme A  (mitochondria)
   Genes: acadvl

205. Fatty Acid Beta Oxidation (C16:4->C16:3), Mitochondrial (FAOXC164GC163m)
   H+ + NADPH + 2,4,7,10-Hexadecatetraenoyl Coenzyme A => NADP+ + 3,7,10-Hexadecatrienoyl Coenzyme A  (mitochondria)
   Genes: decr1
   Evidence: PMID 7818482

206. Isomerization (C16:3), Mitochondrial (FAOXC163Gm)
   3,7,10-Hexadecatrienoyl Coenzyme A => 2,7,10-Hexadecatrienoyl Coenzyme A  (mitochondria)
   Genes: eci1

207. Fatty Acid Beta Oxidation (C16:3->C14:2), Mitochondrial (FAOXC163GC142m)
   CoA + H2O + NAD+ + 2,7,10-Hexadecatrienoyl Coenzyme A => acetyl-CoA + H+ + NADH + 5,8-Tetradecadienoyl Coenzyme A  (mitochondria)
   Genes: hadhb and hadhab
   Evidence: PMID 20195903, 20490924

208. Fatty Acid Beta Oxidation (C14:2->C12:2), Mitochondrial (FAOXC142C122m)
   CoA + FAD + H2O + NAD+ + 5,8-Tetradecadienoyl Coenzyme A => acetyl-CoA + FADH2 + H+ + NADH + 3,6-Dodecadienoyl Coenzyme A  (mitochondria)
   Genes: acadvl and hadhb and hadhab
   Evidence: PMID 20195903, 20490924

209. Isomerization (C12:2), Mitochondrial (FAOXC122m)
   3,6-Dodecadienoyl Coenzyme A => 2,6-Dodecadienoyl Coenzyme A  (mitochondria)
   Genes: eci1

210. Fatty Acid Beta Oxidation (C12:2->C10:1), Mitochondrial (FAOXC122C101m)
   CoA + H2O + NAD+ + 2,6-Dodecadienoyl Coenzyme A => 4-cis-decenoyl-CoA + acetyl-CoA + H+ + NADH  (mitochondria)
   Genes: (LOC103397146 or acaa2) and echs1 and LOC103384097
   Evidence: PMID 20195903, 20490924

211. Acyl Coenzyme A Oxidase (RE3626M), EC 1.3.3.6
   4-cis-decenoyl-CoA + O2 => 2-trans-4-cis-decadienoyl-CoA + H2O2  (mitochondria)
   Genes: acox1
   Evidence: PMID 11356164, 7775433

212. Reduction (C10:2->C10:1), Mitochondrial (FAOXC102C101m)
   2-trans-4-cis-decadienoyl-CoA + H+ + NADPH => NADP+ + trans-3-decenoyl-CoA  (mitochondria)
   Genes: decr1
   Evidence: PMID 7818482

213. Beta Oxidation Fatty Acid (FAOXC204184m), EC 4.2.1.74
   (8Z,11Z,14Z,17Z)-eicosatetraenoyl-CoA + CoA + FAD + H2O + NAD+ => (6Z,9Z,12Z,15Z)-octadecatetraenoyl-CoA + acetyl-CoA + FADH2 + H+ + NADH  (mitochondria)
   Genes: acads or acadm

214. Beta Oxidation of Fatty Acid (FAOXC18480m), EC 4.2.1.74
   (6Z,9Z,12Z,15Z)-octadecatetraenoyl-CoA + 5 CoA + FAD + 5 H2O + 5 NAD+ => 5 acetyl-CoA + FADH2 + 5 H+ + 5 NADH + octanoyl-CoA  (mitochondria)
   Genes: acads or acadm

215. Fatty Acid Beta Oxidation (C18:4->C16:4), Mitochondrial (FAOXC184C164m)
   (6Z,9Z,12Z,15Z)-octadecatetraenoyl-CoA + CoA + FAD + H2O + NAD+ => acetyl-CoA + FADH2 + H+ + NADH + 4,7,10,13-Hexadecatetraenoyl Coenzyme A  (mitochondria)
   Genes: acadvl and hadhb and hadhab
   Evidence: PMID 20195903, 20490924

216. Fatty Acid Beta Oxidation (C16:4->C16:5), Mitochondrial (FAOXC164C165m)
   FAD + 4,7,10,13-Hexadecatetraenoyl Coenzyme A => FADH2 + 2,4,7,10,13-Hexadecapentaenoyl Coenzyme A  (mitochondria)
   Genes: acadvl

217. Fatty Acid Beta Oxidation (C16:5->C16:4), Mitochondrial (FAOXC165C164m)
   H+ + NADPH + 2,4,7,10,13-Hexadecapentaenoyl Coenzyme A => NADP+ + 3,7,10,13-Hexadecatetraenoyl Coenzyme A  (mitochondria)
   Genes: decr1
   Evidence: PMID 7818482

218. Isomerization (C16:4), Mitochondrial (FAOXC164m)
   3,7,10,13-Hexadecatetraenoyl Coenzyme A => 2,7,10,13-Hexadecatetraenoyl Coenzyme A  (mitochondria)
   Genes: eci1

219. Fatty Acid Beta Oxidation (C16:4->C14:3), Mitochondrial (FAOXC164C143m)
   CoA + H2O + NAD+ + 2,7,10,13-Hexadecatetraenoyl Coenzyme A => acetyl-CoA + H+ + NADH + 5,8,11-Tetradecatrienoyl Coenzyme A  (mitochondria)
   Genes: hadhb and hadhab
   Evidence: PMID 20195903, 20490924

220. Beta Oxidation of Long Chain Fatty Acid (FAOXC2242046m), EC 4.2.1.74
   (7Z,10Z,13Z,16Z)-docosatetraenoyl-CoA + CoA + FAD + H2O + NAD+ => acetyl-CoA + arachidonyl-CoA + FADH2 + H+ + NADH  (mitochondria)
   Genes: acads or acadm

221. Beta Oxidation of Long Chain Fatty Acid (FAOXC204), EC 1.3.99.3
   arachidonyl-CoA + 9 CoA + 5 FAD + 9 H2O + 9 NAD+ => 10 acetyl-CoA + 5 FADH2 + 9 H+ + 9 NADH  (mitochondria)
   Genes: acads or acadm
   Evidence: PMID 2565344, 3035565

222. Acyl Coenzyme A Oxidase (RE2985M), EC 1.3.3.6
   arachidonyl-CoA + O2 => 2-trans-cis,cis,cis,cis-4,8,11,14-eicosapentaenoyl-CoA + H2O2  (mitochondria)
   Genes: acox1
   Evidence: PMID 10407780, 7775433

223. Beta Oxidation of Long Chain Fatty Acid (FAOXC2252053m), EC 4.2.1.74
   (4Z,7Z,10Z,13Z,16Z)-docosapentaenoyl-CoA + CoA + H2O + NAD+ + O2 => (5Z,8Z,11Z,14Z,17Z)-eicosapentaenoyl-CoA + acetyl-CoA + H+ + H2O2 + NADH  (mitochondria)
   Genes: acads or acadm

224. Beta Oxidation of Fatty Acid (FAOXC2051843m), EC 4.2.1.74
   (5Z,8Z,11Z,14Z,17Z)-eicosapentaenoyl-CoA + CoA + H2O + NAD+ => (6Z,9Z,12Z,15Z)-octadecatetraenoyl-CoA + acetyl-CoA + H+ + NADH  (mitochondria)
   Genes: acads or acadm

225. Beta Oxidation of Long Chain Fatty Acid (FAOXC226205m), EC 4.2.1.74
   (4Z,7Z,10Z,13Z,16Z,19Z)-docosahexaenoyl-CoA + CoA + H2O + NAD+ => (5Z,8Z,11Z,14Z,17Z)-eicosapentaenoyl-CoA + acetyl-CoA + H+ + NADH  (mitochondria)
   Genes: acads or acadm
   Evidence: PMID 2565344, 3035565

226. Beta Oxidation of Long Chain Fatty Acid (FAOXC241181x), EC 4.2.1.74
   (15Z)-tetracosenoyl-CoA + 3 CoA + 3 H2O + 3 NAD+ + 3 O2 => 3 acetyl-CoA + 3 H+ + 3 H2O2 + 3 NADH + oleoyl-CoA  (peroxisome)
   Genes: (acaa1 and acox1 and hsd17b4) or (acaa1 and acox1 and ehhadh)

227. Beta Oxidation of Long Chain Fatty Acid (FAOXC2442246x), EC 4.2.1.74
   (9Z,12Z,15Z,18Z)-tetracosatetraenoyl-CoA + CoA + H2O + NAD+ + O2 => acetyl-CoA + H+ + H2O2 + NADH + (7Z,10Z,13Z,16Z)-docosatetraenoyl-CoA  (peroxisome)
   Genes: (acaa1 and acox1 and hsd17b4) or (acaa1 and acox1 and ehhadh)

228. Beta Oxidation of Long Chain Fatty Acid (FAOXC2452253x), EC 4.2.1.74
   (9Z,12Z,15Z,18Z,21Z)-tetracosapentaenoyl-CoA + CoA + H2O + NAD+ + O2 => acetyl-CoA + H+ + H2O2 + NADH + (7Z,10Z,13Z,16Z,19Z)-docosapentaenoyl-CoA  (peroxisome)
   Genes: (acaa1 and acox1 and hsd17b4) or (acaa1 and acox1 and ehhadh)

229. Beta Oxidation of Long Chain Fatty Acid (FAOXC2452256x), EC 4.2.1.74
   (6Z,9Z,12Z,15Z,18Z)-tetracosapentaenoyl-CoA + CoA + H2O + NAD+ + O2 => (4Z,7Z,10Z,13Z,16Z)-docosapentaenoyl-CoA + acetyl-CoA + H+ + H2O2 + NADH  (peroxisome)
   Genes: (acaa1 and acox1 and hsd17b4) or (acaa1 and acox1 and ehhadh)

230. Beta Oxidation of Long Chain Fatty Acid (FAOXC2252053x), EC 4.2.1.74
   (4Z,7Z,10Z,13Z,16Z)-docosapentaenoyl-CoA + CoA + H2O + NAD+ + O2 => acetyl-CoA + H+ + H2O2 + NADH + (5Z,8Z,11Z,14Z,17Z)-eicosapentaenoyl-CoA  (peroxisome)
   Genes: (acaa1 and acox1 and hsd17b4) or (acaa1 and acox1 and ehhadh)

231. Beta Oxidation of Long Chain Fatty Acid (FAOXC2051843x), EC 4.2.1.74
   CoA + H2O + NAD+ + (5Z,8Z,11Z,14Z,17Z)-eicosapentaenoyl-CoA => acetyl-CoA + H+ + NADH + (6Z,9Z,12Z,15Z)-octadecatetraenoyl-CoA  (peroxisome)
   Genes: (acaa1 and acox1 and ehhadh) or (acaa1 and acox1 and hsd17b4)

232. Beta Oxidation of Long Chain Fatty Acid (FAOXC18480x), EC 4.2.1.74
   5 CoA + 5 H2O + 5 NAD+ + O2 + (6Z,9Z,12Z,15Z)-octadecatetraenoyl-CoA => 5 acetyl-CoA + 5 H+ + H2O2 + 5 NADH + octanoyl-CoA  (peroxisome)
   Genes: (acaa1 and acox1 and hsd17b4) or (acaa1 and acox1 and ehhadh)

233. Fatty Acid Beta Oxidation (C18:4->C16:4), Peroxisomal (FAOXC184C164x)
   CoA + H2O + NAD+ + O2 + (6Z,9Z,12Z,15Z)-octadecatetraenoyl-CoA => acetyl-CoA + H+ + H2O2 + NADH + 4,7,10,13-Hexadecatetraenoyl Coenzyme A  (peroxisome)
   Genes: acaa1 and acox1 and ehhadh and hsd17b4
   Evidence: PMID 20558530

234. Fatty Acid Beta Oxidation (C16:4->C16:5), Peroxisomal (FAOXC164C165x)
   O2 + 4,7,10,13-Hexadecatetraenoyl Coenzyme A => H2O2 + 2,4,7,10,13-Hexadecapentaenoyl Coenzyme A  (peroxisome)
   Genes: acox1
   Evidence: PMID 18536048, 17458872

235. Fatty Acid Beta Oxidation (C16:5->C16:4), Peroxisomal (FAOXC165C164x)
   H+ + NADPH + 2,4,7,10,13-Hexadecapentaenoyl Coenzyme A => NADP+ + 3,7,10,13-Hexadecatetraenoyl Coenzyme A  (peroxisome)
   Genes: decr2
   Evidence: PMID 11514237

236. Isomerization (C16:4), Peroxisomal (FAOXC164x)
   3,7,10,13-Hexadecatetraenoyl Coenzyme A => 2,7,10,13-Hexadecatetraenoyl Coenzyme A  (peroxisome)
   Genes: ehhadh or eci2
   Evidence: PMID 2303409, 10419495

237. Fatty Acid Beta Oxidation (C16:4->C14:3), Peroxisomal (FAOXC164C143x)
   CoA + H2O + NAD+ + 2,7,10,13-Hexadecatetraenoyl Coenzyme A => acetyl-CoA + H+ + NADH + 5,8,11-Tetradecatrienoyl Coenzyme A  (peroxisome)
   Genes: acaa1 and ehhadh and hsd17b4
   Evidence: PMID 7876265, 20558530

238. Fatty Acid Beta Oxidation (C14:3->C12:3), Peroxisomal (FAOXC143C123x)
   CoA + H2O + NAD+ + O2 + 5,8,11-Tetradecatrienoyl Coenzyme A => acetyl-CoA + H+ + H2O2 + NADH + 3,6,9-Dodecatrienoyl Coenzyme A  (peroxisome)
   Genes: acaa1 and acox1 and ehhadh and hsd17b4
   Evidence: PMID 20558530

239. Isomerization (C12:3), Peroxisomal (FAOXC123x)
   3,6,9-Dodecatrienoyl Coenzyme A => 2,6,9-Dodecatrienoyl Coenzyme A  (peroxisome)
   Genes: ehhadh or eci2
   Evidence: PMID 2303409, 10419495

240. Fatty Acid Beta Oxidation (C12:3->C10:2), Peroxisomal (FAOXC123C102x)
   CoA + H2O + NAD+ + 2,6,9-Dodecatrienoyl Coenzyme A => acetyl-CoA + H+ + NADH + 4,7-Decadienoyl Coenzyme A  (peroxisome)
   Genes: acaa1 and ehhadh and hsd17b4
   Evidence: PMID 20558530, 20064629

241. Fatty Acid Beta Oxidation (C10:2->C10:3), Peroxisomal (FAOXC102C103x)
   O2 + 4,7-Decadienoyl Coenzyme A => H2O2 + 2,4,7-Decatrienoyl Coenzyme A  (peroxisome)
   Genes: acox1
   Evidence: PMID 18536048, 17458872

242. Fatty Acid Beta Oxidation (C10:3->C10:2), Peroxisomal (FAOXC103C102x)
   H+ + NADPH + 2,4,7-Decatrienoyl Coenzyme A => NADP+ + 3,7-Decadienoyl Coenzyme A  (peroxisome)
   Genes: decr2
   Evidence: PMID 11514237

243. Isomerization (C10:2), Peroxisomal (FAOXC102x)
   3,7-Decadienoyl Coenzyme A => 2,7-Decadienoyl Coenzyme A  (peroxisome)
   Genes: ehhadh or eci2
   Evidence: PMID 2303409, 10419495

244. Fatty Acid Beta Oxidation (C10:2->C8:1), Peroxisomal (FAOXC102C81x)
   CoA + H2O + NAD+ + 2,7-Decadienoyl Coenzyme A => acetyl-CoA + H+ + NADH + 5-Octenoyl Coenzyme A  (peroxisome)
   Genes: acaa1 and ehhadh and hsd17b4
   Evidence: PMID 20558530

245. Fatty Acid Beta Oxidation (C8:1->C6:1), Peroxisomal (FAOXC81C61x)
   CoA + H2O + NAD+ + O2 + 5-Octenoyl Coenzyme A => acetyl-CoA + H+ + H2O2 + NADH + 3-Hexenoyl Coenzyme A  (peroxisome)
   Genes: acaa1 and acox1 and ehhadh and hsd17b4
   Evidence: PMID 20558530

246. Isomerization (C6:1), Peroxisomal (FAOXC61x)
   3-Hexenoyl Coenzyme A => (2E)-hexenoyl-CoA  (peroxisome)
   Genes: ehhadh or eci2
   Evidence: PMID 2303409, 10419495

247. Fatty Acid Beta Oxidation (C6:1->C4:0), Peroxisomal (FAOXC61C4x)
   (2E)-hexenoyl-CoA + CoA + H2O + NAD+ => acetyl-CoA + butyryl-CoA + H+ + NADH  (peroxisome)
   Genes: acaa1 and ehhadh and hsd17b4
   Evidence: PMID 20064629

248. Fatty Acid Beta Oxidation (C22:5->C22:6), Peroxisomal (FAOXC225C226x)
   (4Z,7Z,10Z,13Z,16Z)-docosapentaenoyl-CoA + O2 => H2O2 + 2,4,7,10,13,16-Docosahexenoyl Coenzyme A  (peroxisome)
   Genes: acox1
   Evidence: PMID 18536048, 17458872

249. Fatty Acid Beta Oxidation (C22:6->C22:5), Peroxisomal (FAOXC226C225x)
   H+ + NADPH + 2,4,7,10,13,16-Docosahexenoyl Coenzyme A => NADP+ + 3,7,10,13,16-Docosapentenoyl Coenzyme A  (peroxisome)
   Genes: decr2
   Evidence: PMID 11514237

250. Isomerization (C22:5), Peroxisomal (FAOXC225x)
   3,7,10,13,16-Docosapentenoyl Coenzyme A => 2,7,10,13,16-Docosapentenoyl Coenzyme A  (peroxisome)
   Genes: ehhadh or eci2
   Evidence: PMID 2303409, 10419495

251. Fatty Acid Beta Oxidation (C22:5->C20:4), Peroxisomal (FAOXC225C204x)
   CoA + H2O + NAD+ + 2,7,10,13,16-Docosapentenoyl Coenzyme A => acetyl-CoA + H+ + NADH + 5,8,11,14-Eicosatetraenoyl Coenzyme A  (peroxisome)
   Genes: acaa1 and ehhadh and hsd17b4
   Evidence: PMID 20064629

252. Fatty Acid Beta Oxidation (C20:4->C20:5), Peroxisomal (FAOXC204C205x)
   O2 + 5,8,11,14-Eicosatetraenoyl Coenzyme A => H2O2 + 2,5,8,11,14-Eicosapentaenoyl Coenzyme A  (peroxisome)
   Genes: acox1
   Evidence: PMID 18536048, 17458872

253. Fatty Acid Beta Oxidation (C20:5->C18:4), Peroxisomal (FAOXC205C184x)
   CoA + H2O + NAD+ + 2,5,8,11,14-Eicosapentaenoyl Coenzyme A => acetyl-CoA + H+ + NADH + 3,6,9,12-Octadecatetraenoyl Coenzyme A  (peroxisome)
   Genes: acaa1 and ehhadh and hsd17b4
   Evidence: PMID 20064629

254. Isomerization (C18:4), Peroxisomal (FAOXC184x)
   3,6,9,12-Octadecatetraenoyl Coenzyme A => 2,6,9,12-Octadecatetraenoyl Coenzyme A  (peroxisome)
   Genes: ehhadh or eci2
   Evidence: PMID 2303409, 10419495

255. Fatty Acid Beta Oxidation (C18:4->C16:3), Peroxisomal (FAOXC184C163x)
   CoA + H2O + NAD+ + 2,6,9,12-Octadecatetraenoyl Coenzyme A => acetyl-CoA + H+ + NADH + 4,7,10-Hexadecatrienoyl Coenzyme A  (peroxisome)
   Genes: acaa1 and ehhadh and hsd17b4
   Evidence: PMID 20064629

256. Fatty Acid Beta Oxidation (C16:3->C16:4), Peroxisomal (FAOXC163C164x)
   O2 + 4,7,10-Hexadecatrienoyl Coenzyme A => H2O2 + 2,4,7,10-Hexadecatetraenoyl Coenzyme A  (peroxisome)
   Genes: acox1
   Evidence: PMID 18536048, 17458872

257. Fatty Acid Beta Oxidation (C16:4->C16:3), Peroxisomal (FAOXC164C163x)
   H+ + NADPH + 2,4,7,10-Hexadecatetraenoyl Coenzyme A => NADP+ + 3,7,10-Hexadecatrienoyl Coenzyme A  (peroxisome)
   Genes: decr2
   Evidence: PMID 11514237

258. Isomerization (C16:3), Peroxisomal (FAOXC163x)
   3,7,10-Hexadecatrienoyl Coenzyme A => 2,7,10-Hexadecatrienoyl Coenzyme A  (peroxisome)
   Genes: ehhadh or eci2
   Evidence: PMID 2303409, 10419495

259. Fatty Acid Beta Oxidation (C16:3->C14:2), Peroxisomal (FAOXC163C142x)
   CoA + H2O + NAD+ + 2,7,10-Hexadecatrienoyl Coenzyme A => acetyl-CoA + H+ + NADH + 5,8-Tetradecadienoyl Coenzyme A  (peroxisome)
   Genes: acaa1 and ehhadh and hsd17b4
   Evidence: PMID 20558530

260. Fatty Acid Beta Oxidation (C14:2->C12:2), Peroxisomal (FAOXC142C122x)
   CoA + H2O + NAD+ + O2 + 5,8-Tetradecadienoyl Coenzyme A => acetyl-CoA + H+ + H2O2 + NADH + 3,6-Dodecadienoyl Coenzyme A  (peroxisome)
   Genes: acaa1 and acox1 and ehhadh and hsd17b4
   Evidence: PMID 20558530

261. Isomerization (C12:2), Peroxisomal (FAOXC122x)
   3,6-Dodecadienoyl Coenzyme A => 2,6-Dodecadienoyl Coenzyme A  (peroxisome)
   Genes: ehhadh or eci2
   Evidence: PMID 2303409, 10419495

262. Fatty Acid Beta Oxidation (C12:2->C10:1), Peroxisomal (FOAXC122C101x)
   CoA + H2O + NAD+ + 2,6-Dodecadienoyl Coenzyme A => 4-cis-decenoyl-CoA + acetyl-CoA + H+ + NADH  (peroxisome)
   Genes: acaa1 and ehhadh and hsd17b4
   Evidence: PMID 20558530

263. RE1519X, EC 1.3.99.13
   4-cis-decenoyl-CoA + FAD => 2-trans-4-cis-decadienoyl-CoA + FADH2  (peroxisome)
   Genes: acox1 or acox3
   Evidence: PMID 10407780, 11356167, 8973539

264. Fatty Acid Beta Oxidation (C10:2->C10:1), Peroxisomal (FAOXC102C101x)
   2-trans-4-cis-decadienoyl-CoA + H+ + NADPH => NADP+ + trans-3-decenoyl-CoA  (peroxisome)
   Genes: decr2
   Evidence: PMID 11514237